Organism: Pseudoalteromonas piscicida. Proteins placed by automatic annotation (unreviewed entries).

Sub-pathway: lipid IV(A) from (3R)-3-hydroxytetradecanoyl-[acyl-carrier-protein] and UDP-N-acetyl-alpha-D-glucosamine
Step 1 of 6: acyl-[acyl-carrier-protein]--UDP-N-acetylglucosamine O-acyltransferase (EC 2.3.1.129). Genes: lpxA (CEX98_06045, A0A2A5JT30)
  a (3R)-hydroxyacyl-[ACP] + UDP-N-acetyl-alpha-D-glucosamine = a UDP-3-O-[(3R)-3-hydroxyacyl]-N-acetyl-alpha-D-glucosamine + holo-[ACP] [RHEA:67812]
Step 2 of 6: UDP-3-O-acyl-N-acetylglucosamine deacetylase (EC 3.5.1.108). Genes: lpxC (CEX98_01110, A0A2A5JVP8)
  a UDP-3-O-[(3R)-3-hydroxyacyl]-N-acetyl-alpha-D-glucosamine + H2O = a UDP-3-O-[(3R)-3-hydroxyacyl]-alpha-D-glucosamine + acetate [RHEA:67816]
Step 4 of 6: UDP-2,3-diacylglucosamine diphosphatase (EC 3.6.1.54). Genes: lpxH (CEX98_06255, A0A2A5JT68)
  UDP-2-N,3-O-bis[(3R)-3-hydroxytetradecanoyl]-alpha-D-glucosamine + H2O = 2-N,3-O-bis[(3R)-3-hydroxytetradecanoyl]-alpha-D-glucosaminyl 1-phosphate + UMP + 2 H(+) [RHEA:25213]
Step 6 of 6: tetraacyldisaccharide 4'-kinase (EC 2.7.1.130). Genes: lpxK (CEX98_07980, A0A2A5JSE3)
  a lipid A disaccharide + ATP = a lipid IVA + ADP + H(+) [RHEA:67840]

Pathway: lipid IV(A) biosynthesis (glycolipid biosynthesis) in Pseudoalteromonas piscicida.
